fructose 2,6-bisphosphate biosynthesis

Organism: Salvia miltiorrhiza Bunge
Source: RedsageCyc enzyme list, placed on PMN pathways by enzyme name (computationally predicted pathway/genome database)

Identifier: PWY66-423
Pathway class: Metabolic Regulator Biosynthesis
Evidence in the reference record: computational

Summary (from the reference record of this pathway):
General Background Fructose-2,6-bisphosphate is a potent allosteric regulator with dual simultaneous functions. It is an activator of phosphofructokinase and an inhibitor of fructose-1,6-bisphosphatase, the key rate-limiting enzymes of glycolysis and gluconeogenesis, respectively [PMID 1657152, 8393580, 7574501]. In plants β-D-fructose 2,6-bisphosphate is a key regulator of primary carbohydrate metabolism in photosynthetic tissues [PMID 10899575]. An increased concentration of intracellular β-D-fructose 2,6-bisphosphate increases glycolytic flux, while at low concentrations of the metabolite, there is a net increase in gluconeogenic flux [PMID 12379646]. The metabolic role of β-D-fructose 2,6-bisphosphate has great potential for therapeutic intervention in type II diabetes [PMID 11165514]. About this Pathway Mammals and plants have bifunctional 6-phosphofructo-2-kinase/fructose-2,6-bisphosphatases (PFK/FBPases) that catalyze both the synthesis and degradation of β-D-fructose 2,6-bisphosphate due to two independent catalytic domains in a single polypeptide chain. The kinase domain is localized within the amino-terminal part of the enzyme, and the bisphosphatase domain is in the carboxy-terminal region [PMID 16839880].TIGAR, a novel p53-inducible protein, only catalyzes the dephosphorylation of β-D-fructose 2,6-bisphosphate. In fungi two different enzymes catalyze the two functions. It has been suggested that the primary role of the enzyme is protection against oxidative stress [PMID 16839880]. It increases flux through gluconeogenesis, which increases the isomerization of β-D-fructofuranose 6-phosphate to D-glucopyranose 6-phosphate. The latter metabolite is diverted into the pentose phosphate pathway resulting in the generation of NADPH required for glutathione-peroxide redox reactions and glutathione-glutaredoxin redox reactions and production of glutathione, an important anti-oxidant.

Reaction steps:
1. H2O + β-D-fructose 2,6-bisphosphate => phosphate + β-D-fructofuranose 6-phosphate (EC 3.1.3.46; 3.1.3.46-RXN)
   enzyme: fructose-2,6-bisphosphatase, encoded by SMIL_00026681, SMIL_00018988
   follows step 2
2. β-D-fructofuranose 6-phosphate + ATP => H+ + β-D-fructose 2,6-bisphosphate + ADP (EC 2.7.1.105; 6-PHOSPHOFRUCTO-2-KINASE-RXN)
   enzyme: fructose-6P, 2 kinase, encoded by SMIL_00026681, SMIL_00018988

Genes (2): SMIL_00026681, SMIL_00018988
